Organism: Johnevansia muelleri (SeqCode). Proteins placed by automatic annotation (unreviewed entries).

Other members. Genes: acpP (CEM_140, A0A078KDY7), fabF (CEM_141, A0A078KHZ5)

Pathway: fatty acid biosynthesis (lipid metabolism) in Johnevansia muelleri (SeqCode).
